XMP biosynthesis via de novo pathway in Anaerohalosphaera lusitana

Class: Purine metabolism. Proteins placed by automatic annotation (unreviewed entries).

Sub-pathway: XMP from IMP
Step 1 of 1: IMP dehydrogenase (EC 1.1.1.205). Genes: guaB (STSP2_03429, A0A1U9NQL2)
  IMP + NAD(+) + H2O = XMP + NADH + H(+) [RHEA:11708]
